A KEGG organism pathway
Organism: Shigella boydii CDC 3083-94 (serotype 18) (Prokaryotes > Bacteria > Enterobacteria > Shigella)
Derived from the reference map by orthology, which does not show that the pathway is active here.

Genes
  fliN (SbBS512_E1067): flagellar motor switch protein FliN [K02417]
  fliO (SbBS512_E1068): flagellar protein FliO [K02418]
  fliP (SbBS512_E1069): flagellar biosynthetic protein FliP [K02419]
  fliQ (SbBS512_E1070): flagellar biosynthetic protein FliQ [K02420]
  fliR (SbBS512_E1071): flagellar biosynthetic protein FliR [K02421]
  flhE (SbBS512_E2171): flagellar protein FlhE [K03516]
  flgA (SbBS512_E2254): flagella basal body P-ring formation protein FlgA [K02386]
  flgB (SbBS512_E2252): flagellar basal-body rod protein FlgB [K02387]
  flgC (SbBS512_E2251): flagellar basal-body rod protein FlgC [K02388]
  flgD (SbBS512_E2250): flagellar hook capping protein FlgD [K02389]
  flgE (SbBS512_E2249): flagellar hook protein FlgE [K02390]
  flgF (SbBS512_E2248): flagellar basal-body rod protein FlgF [K02391]
  flgH (SbBS512_E2246): flagellar L-ring protein FlgH [K02393]
  flgK (SbBS512_E2243): flagellar hook-associated protein FlgK [K02396]
  flgL (SbBS512_E2242): flagellar hook-associated protein 3 [K02397]
  SbBS512_E1053: flagellin [K02406]
  fliD (SbBS512_E1054): flagellar hook-associated protein 2 [K02407]
  fliS (SbBS512_E1055): flagellar protein FliS [K02422]
  flgM (SbBS512_E2255): negative regulator of flagellin synthesis FlgM [K02398]
  flgN (SbBS512_E2256): flagella synthesis protein FlgN [K02399]
  fliY (SbBS512_E1048): cystine-binding periplasmic protein [K02424]
  SbBS512_E1049: FliZ protein [K02425]
  rpoD (SbBS512_E3502): RNA polymerase sigma factor RpoD [K03086]
  rpoN (SbBS512_E3568): RNA polymerase sigma-54 factor [K03092]

Name of this pathway: Flagellar assembly - Shigella boydii CDC 3083-94 (serotype 18)
KEGG pathway sbc02040
Class: Cellular Processes > Cell motility
